Organism: Roseovarius nanhaiticus. Proteins placed by automatic annotation (unreviewed entries).

Sub-pathway: L-alanine and anthranilate from L-kynurenine
Step 1 of 1: kynureninase (EC 3.7.1.3). Genes: SAMN05421666_1334 (A0A1N7FSW3)
  3-hydroxy-L-kynurenine + H2O = 3-hydroxyanthranilate + L-alanine + H(+) [RHEA:25143]
  L-kynurenine + H2O = anthranilate + L-alanine + H(+) [RHEA:16813]

Pathway: L-kynurenine degradation (amino-acid degradation) in Roseovarius nanhaiticus.
